Organism: Leptospira terpstrae serovar Hualin str. LT 11-33 = ATCC 700639. Proteins placed by automatic annotation (unreviewed entries).

Sub-pathway: 2-hydroxy-3-oxobutyl phosphate from D-ribulose 5-phosphate
Step 1 of 1: 3,4-dihydroxy-2-butanone-4-phosphate synthase (EC 4.1.99.12); GTP cyclohydrolase II (EC 3.5.4.25). Genes: ribB ribA (LEP1GSC203_1891, N1VYN1)
  D-ribulose 5-phosphate = (2S)-2-hydroxy-3-oxobutyl phosphate + formate + H(+) [RHEA:18457]
  GTP + 4 H2O = 2,5-diamino-6-hydroxy-4-(5-phosphoribosylamino)-pyrimidine + formate + 2 phosphate + 3 H(+) [RHEA:23704]

Sub-pathway: riboflavin from 2-hydroxy-3-oxobutyl phosphate and 5-amino-6-(D-ribitylamino)uracil
Step 1 of 2: 6,7-dimethyl-8-ribityllumazine synthase (EC 2.5.1.78). Genes: ribH (LEP1GSC203_1125, N1VVL0)
  (2S)-2-hydroxy-3-oxobutyl phosphate + 5-amino-6-(D-ribitylamino)uracil = 6,7-dimethyl-8-(1-D-ribityl)lumazine + phosphate + 2 H2O + H(+) [RHEA:26152]

Not placed at a step:
Other members. Genes: LEP1GSC203_1894 (N1VX51)

Pathway: riboflavin biosynthesis (cofactor biosynthesis) in Leptospira terpstrae serovar Hualin str. LT 11-33 = ATCC 700639.
